A KEGG organism pathway
Organism: Chlorocebus sabaeus (green monkey) (Eukaryotes > Animals > Mammals > Primates)
The steps and any description are KEGG's general ones. This genome's genes are matched to them by orthology.

Interactions and regulation (reference wiring, genes placed by orthology):
  Key: -> activation, -| inhibition, => induced expression, =| repressed expression, --- binding, -+- dissociation, ..> indirect effect, -/- lost interaction, ... state change.
  PTEN -/- Phosphatidylinositol-3,4,5-trisphosphate
  EGF -> EGFR
  EGFR -> PIK3CA group (PIK3CA, PIK3CD, PIK3CB, PIK3R1, PIK3R3, PIK3R2); GRB2
  GRB2 -> SOS1/SOS2
  SOS1/SOS2 -> HRAS/KRAS/NRAS
  HRAS/KRAS/NRAS -> BRAF/RAF1/ARAF
  BRAF/RAF1/ARAF -> MAP2K1/MAP2K2 (phosphorylation)
  MAP2K1/MAP2K2 -> MAPK1/MAPK3 (phosphorylation)
  MAPK1/MAPK3 -> ELK1 (phosphorylation)
  PIK3CA group is linked to PDPK1 and ILK via Phosphatidylinositol-3,4,5-trisphosphate
  ILK -> AKT1/AKT3/AKT2 (phosphorylation)
  AKT1/AKT3/AKT2 -| CASP9; BAD; FOXO3 (phosphorylation)
  PDPK1 -> AKT1/AKT3/AKT2 (phosphorylation)
  KRAS -> BRAF/RAF1/ARAF
  the complex of AXIN1/AXIN2 + GSK3B + APC2/APC -/- CTNNB1
  CTNNB1 -> TCF7 group (TCF7, TCF7L1, TCF7L2, LEF1)
  TCF7 group => MYC; CCND1
  TP53 -/- CDKN1A; GADD45G/GADD45A/GADD45B; BAX; BAK1; DDB2; POLK

Genes:
  CTNNA3 (103216111): catenin alpha 3 [K05691]
  PTEN (103216211): phosphatase and tensin homolog [K01110; EC 3.1.3.16, 3.1.3.48, 3.1.3.67]
  TCF7L2 (103216817): transcription factor 7 like 2 [K04491]
  KRAS (103218763): KRAS proto-oncogene, GTPase [K07827]
  GADD45G (103219731): growth arrest and DNA damage inducible gamma [K04402]
  TCF7L1 (103219950): transcription factor 7 like 1 [K04490]
  CTNNA2 (103219983): catenin alpha 2 [K05691]
  SOS1 (103220440): SOS Ras/Rac guanine nucleotide exchange factor 1 [K03099]
  MLH1 (103221085): mutL homolog 1 [K08734]
  PIK3CA (103221212): phosphatidylinositol-4,5-bisphosphate 3-kinase catalytic subunit alpha [K00922; EC 2.7.1.153]
  CDKN1A (103221583): cyclin dependent kinase inhibitor 1A [K06625]
  BAK1 (103221651): BCL2 antagonist/killer 1 [K14021]
  PIK3R1 (103222594): phosphoinositide-3-kinase regulatory subunit 1 [K02649]
  MAPK1 (103222941): mitogen-activated protein kinase 1 [K04371; EC 2.7.11.24]
  POLK (103223255): DNA polymerase kappa [K03511; EC 2.7.7.7]
  NRAS (103224167): neuroblastoma RAS viral oncogene homolog [K07828]
  GADD45A (103224652): growth arrest and DNA damage inducible alpha [K04402]
  PIK3R3 (103224900): phosphoinositide-3-kinase regulatory subunit 3 [K02649]
  AXIN1 (103225216): axin 1 [K02157]
  CASP9 (103225550): caspase 9 [K04399; EC 3.4.22.62]
  PIK3CD (103225637): phosphatidylinositol-4,5-bisphosphate 3-kinase catalytic subunit delta [K00922; EC 2.7.1.153]
  EGFR (103226055): epidermal growth factor receptor [K04361; EC 2.7.10.1]
  BRAF (103227022): B-Raf proto-oncogene, serine/threonine kinase [K04365; EC 2.7.11.1]
  CTNNB1 (103227444): catenin beta 1 [K02105]
  RAF1 (103228031): Raf-1 proto-oncogene, serine/threonine kinase [K04366; EC 2.7.11.1]
  GSK3B (103228213): glycogen synthase kinase 3 beta [K03083; EC 2.7.11.26]
  SOS2 (103228953): SOS Ras/Rho guanine nucleotide exchange factor 2 [K03099]
  AKT1 (103229784): AKT serine/threonine kinase 1 [K04456; EC 2.7.11.1]
  MAPK3 (103230532): mitogen-activated protein kinase 3 [K04371; EC 2.7.11.24]
  AKT3 (103230869): AKT serine/threonine kinase 3 [K04456; EC 2.7.11.1]
  ARAF (103231895): A-Raf proto-oncogene, serine/threonine kinase [K08845; EC 2.7.11.1]
  ELK1 (103231899): ELK1, ETS transcription factor [K04375]
  CDH1 (103233229): cadherin 1 [K05689]
  BAD (103233293): BCL2 associated agonist of cell death [K02158]
  GADD45B (103233650): growth arrest and DNA damage inducible beta [K04402]
  MAP2K2 (103233717): mitogen-activated protein kinase kinase 2 [K04369; EC 2.7.12.2]
  APC2 (103234321): APC2, WNT signaling pathway regulator [K02085]
  PIK3R2 (103234391): phosphoinositide-3-kinase regulatory subunit 2 [K02649]
  AKT2 (103234702): AKT serine/threonine kinase 2 [K04456; EC 2.7.11.1]
  BAX (103235004): BCL2 associated X, apoptosis regulator [K02159]
  LEF1 (103236088): lymphoid enhancer binding factor 1 [K04492]
  EGF (103236114): epidermal growth factor [K04357]
  DDB2 (103236219): damage specific DNA binding protein 2 [K10140]
  MYC (103237430): v-myc avian myelocytomatosis viral oncogene homolog [K04377]
  FOXO3 (103240621): forkhead box O3 [K09408]
  ILK (103241301): integrin linked kinase [K06272; EC 2.7.11.1]
  PIK3CB (103241599): phosphatidylinositol-4,5-bisphosphate 3-kinase catalytic subunit beta [K00922; EC 2.7.1.153]
  TP53 (103242323): tumor protein p53 [K04451]
  GRB2 (103243048): growth factor receptor bound protein 2 [K04364]
  AXIN2 (103243176): axin 2 [K04385]
  ERBB2 (103243533): erb-b2 receptor tyrosine kinase 2 [K05083; EC 2.7.10.1]
  APC (103244338): APC, WNT signaling pathway regulator [K02085]
  TCF7 (103244543): transcription factor 7 (T-cell specific, HMG-box) [K02620]
  CTNNA1 (103244602): catenin alpha 1 [K05691]
  MAP2K1 (103245451): mitogen-activated protein kinase kinase 1 [K04368; EC 2.7.12.2]
  HRAS (103246363): HRas proto-oncogene, GTPase [K02833]
  CCND1 (103246489): cyclin D1 [K04503]
  PDPK1 (103247598): 3-phosphoinositide dependent protein kinase 1 [K06276; EC 2.7.11.1]

Compounds on the reference map, across all species:
Phosphatidylinositol-3,4,5-trisphosphate

This pathway is Endometrial cancer - Chlorocebus sabaeus (green monkey).
KEGG pathway csab05213
Class: Human Diseases > Cancer: specific types

Endometrial cancer (EC) is the most common gynaecological malignancy and the fourth most common malignancy in women in the developed world after breast, colorectal and lung cancer. Two types of endometrial carcinoma are distinguished with respect to biology and clinical course. Type-I carcinoma is related to hyperestrogenism by association with endometrial hyperplasia, frequent expression of estrogen and progesterone receptors and younger age, whereas type-II carcinoma is unrelated to estrogen, associated with atrophic endometrium, frequent lack of estrogen and progesterone receptors and older age. The morphologic differences in these cancers are mirrored in their molecular genetic profile with type I showing defects in DNA-mismatch repair and mutations in PTEN, K-ras, and beta-catenin, and type II showing aneuploidy, p53 mutations, and her2/neu amplification.

Diseases:
  Endometrial cancer (H00026)

Related pathways:
  MAPK signaling pathway; ErbB signaling pathway; Cytokine-cytokine receptor interaction; Cell cycle; p53 signaling pathway; PI3K-Akt signaling pathway; Wnt signaling pathway; Adherens junction
